MapMan bin: Protein modification > targeting peptide maturation > plastid > stromal processing peptidase (SPP)
Species: Beta vulgaris
Database: MapMan bin assignment (PLAZA 5.0)
Identifier: 18.11.3.5
Parent bin: Protein modification > targeting peptide maturation > plastid

Genes assigned to this bin (1):
- EL10As5g23474
